Sulfur metabolism - Bacterioplanes sanyensis
KEGG pathway bsan00920
Organism: Bacterioplanes sanyensis (Prokaryotes > Bacteria > other Gammaproteobacteria > Bacterioplanes)
Genes are placed on KEGG's reference pathway by orthology. The organism may not use every step.
Class: Metabolism > Energy metabolism

Sulfur is an essential element for life and the metabolism of organic sulfur compounds plays an important role in the global sulfur cycle. Sulfur occurs in various oxidation states ranging from +6 in sulfate to -2 in sulfide (H2S). Sulfate reduction can occur in both an energy consuming assimilatory pathway and an energy producing dissimilatory pathway. The assimilatory pathway, which is found in a wide range of organisms, produces reduced sulfur compounds for the biosynthesis of S-containing amino acids and does not lead to direct excretion of sulfide. In the dissimilatory pathway, which is restricted to obligatory anaerobic bacterial and archaeal lineages, sulfate (or sulfur) is the terminal electron acceptor of the respiratory chain producing large quantities of inorganic sulfide. Both pathways start from the activation of sulfate by reaction with ATP to form adenylyl sulfate (APS). In the assimilatory pathway APS is converted to 3'-phosphoadenylyl sulfate (PAPS) and then reduced to sulfite, and sulfite is further reduced to sulfide by the assimilatory sulfite reductase. In the dissimilatory pathway APS is directly reduced to sulfite, and sulfite is further reduced to sulfide by the dissimilatory sulfite reductase. The capacity for oxidation of sulfur is quite widespread among bacteria and archaea, comprising phototrophs and chemolithoautotrophs. The SOX (sulfur-oxidation) system is a well-known sulfur oxidation pathway and is found in both photosynthetic and non-photosynthetic sulfur-oxidizing bacteria. Green sulfur bacteria and purple sulfur bacteria carry out anoxygenic photosynthesis with reduced sulfur compounds such as sulfide and elemental sulfur, as well as thiosulfate (in some species with the SOX system), as the electron donor for photoautotrophic growth. In some chemolithoautotrophic sulfur oxidizers (such as Thiobacillus denitrificans), it has been suggested that dissimilatory sulfur reduction enzymes operate in the reverse direction, forming a sulfur oxidation pathway from sulfite to APS and then to sulfate.

[Cysteine biosynthesis, serine => cysteine (module M00021, complete in this genome)]
1) L-Serine => O-Acetyl-L-serine. L-Serine + Acetyl-CoA <=> O-Acetyl-L-serine + CoA (R00586, EC 2.3.1.30). Catalysed by serine O-acetyltransferase: cysE (CHH28_11270).
2) O-Acetyl-L-serine + Hydrogen sulfide => L-Cysteine. O-Acetyl-L-serine + Hydrogen sulfide <=> L-Cysteine + Acetate (R00897, EC 2.5.1.47). Catalysed by cysteine synthase: cysK (CHH28_16950).

[Dimethylsulfoniopropionate (DMSP) degradation, demethylation pathway, DMSP => methanethiol (module M00990, partly present)]
1) S,S-Dimethyl-beta-propiothetin => 3-(Methylthio)propanoate. Reaction R10333. No gene is listed for this step.
2) 3-(Methylthio)propanoate => 3-(Methylthio)propanoyl-CoA. ATP + 3-(Methylthio)propanoate + CoA <=> AMP + Diphosphate + 3-(Methylthio)propanoyl-CoA (R10820, EC 6.2.1.44). Catalysed by 3-(methylthio)propionyl---CoA ligase: CHH28_02355, CHH28_09030.
3) 3-(Methylthio)propanoyl-CoA => 3-(Methylthio)acryloyl-CoA. 3-(Methylthio)propanoyl-CoA + Acceptor <=> 3-(Methylthio)acryloyl-CoA + Reduced acceptor (R11130, EC 1.3.99.41). Catalysed by 3-(methylsulfanyl)propanoyl-CoA dehydrogenase: CHH28_06780, CHH28_07830, CHH28_07835.
4) 3-(Methylthio)acryloyl-CoA => Methanethiol + Acetaldehyde. Reaction R10936. No gene is listed for this step.

[Further reactions]
- Sulfate <=> Adenylyl sulfate. ATP + Sulfate <=> Diphosphate + Adenylyl sulfate (R00529, EC 2.7.7.4). Catalysed by sulfate adenylyltransferase subunit 1: CHH28_12280; sulfate adenylyltransferase subunit 2: CHH28_04280, CHH28_12285.
- 3'-Phosphoadenylyl sulfate => Sulfite. Thioredoxin + 3'-Phosphoadenylyl sulfate <=> Thioredoxin disulfide + Sulfite + Adenosine 3',5'-bisphosphate (R02021, EC 1.8.4.8). Catalysed by phosphoadenosine phosphosulfate reductase: CHH28_15020.
- Sulfite <=> Hydrogen sulfide. Hydrogen sulfide + 3 NADP+ + 3 H2O <=> Sulfite + 3 NADPH + 3 H+ (R00858, EC 1.8.1.2). Catalysed by sulfite reductase (NADPH) hemoprotein beta-component: CHH28_14090.
- O-Succinyl-L-homoserine + Hydrogen sulfide => Succinate + L-Homocysteine. O-Succinyl-L-homoserine + Hydrogen sulfide <=> L-Homocysteine + Succinate (R01288, EC 2.5.1.-). Catalysed by O-succinylhomoserine sulfhydrylase: CHH28_02115, CHH28_15050.
- Hydrogen sulfide => Polysulfide. n Hydrogen sulfide + n Quinone <=> Polysulfide + n Hydroquinone (R10152, EC 1.8.5.4). Catalysed by sulfide:quinone oxidoreductase: CHH28_19240.
- Thiosulfate => Sulfite. Thiosulfate + Cyanide ion <=> Sulfite + Thiocyanate (R01931, EC 2.8.1.1). Catalysed by thiosulfate/3-mercaptopyruvate sulfurtransferase: CHH28_06555, CHH28_09405; thiosulfate sulfurtransferase: CHH28_01360; thiosulfate sulfurtransferase: CHH28_14245.

[Compounds on the reference map, across all species]
Acetate; Succinate; 3'-Phosphoadenylyl sulfate; Adenosine 3',5'-bisphosphate; Sulfate; L-Serine; L-Methionine; Acetaldehyde; Sulfur; Sulfite; L-Cysteine; L-Homocysteine; Propanoate; Adenylyl sulfate; Taurine; L-Homoserine; Hydrogen sulfide; Thiosulfate; Methanethiol; Acrylic acid; Dimethyl sulfide; Propenoyl-CoA; O-Acetyl-L-serine; 3-Hydroxypropanoate; O-Succinyl-L-homoserine; 4-Methylthio-2-oxobutanoic acid; Trithionate; Tetrathionate; S-Methyl-L-methionine; 2-(Methylthio)ethanesulfonate; S,S-Dimethyl-beta-propiothetin; 3-(Methylthio)propanoate; Dimethyl sulfone; Dimethyl sulfoxide; Methanesulfonic acid; Alkanesulfonate; S-Sulfanylglutathione; Polysulfide; 3-(Methylthio)propanoyl-CoA; 3-(Methylthio)acryloyl-CoA; (2R)-2-Hydroxy-4-(methylsulfanyl)butanoate; (2R)-4-(Dimethylsulfaniumyl)-2-hydroxybutanoate; Protein-trisulfide; 3-Aminopropyl(dimethyl)sulfanium; 3-Dimethylsulfoniopropionaldehyde

[Modules complete in this genome]
- Cysteine biosynthesis, serine => cysteine (M00021)

[Related pathways]
- Glycine, serine and threonine metabolism; Cysteine and methionine metabolism; Propanoate metabolism; Methane metabolism; Other carbon fixation pathways
